Carbohydrate-active enzymes of one genome, by CAZy family (locus or protein name [GenBank protein]).
Glycoside Hydrolases (GH) in 7 proteins; GlycosylTransferases (GT) in 27 proteins; Carbohydrate Esterases (CE) in 1 proteins; Carbohydrate-Binding Modules (CBM) in 1 proteins

GH3
  PSHI2_14320 (NagZ) [BDW11350.1]
GH23
  PSHI2_22920 [BDW12210.1]
  PSHI2_03200 [BDW10238.1]
GH23+CBM50
  PSHI2_06740 [BDW10592.1]
GH73
  PSHI2_18510 (FlgJ) [BDW11769.1]
GH102
  PSHI2_01660 [BDW10084.1]
GH103
  PSHI2_14890 [BDW11407.1]
GT2
  PSHI2_24360 [BDW12354.1]
  PSHI2_05080 (fragment) [BDW10426.1]
  PSHI2_02990 [BDW10217.1]
  PSHI2_23520 [BDW12270.1]
  PSHI2_23990 [BDW12317.1]
  PSHI2_23510 (fragment) [BDW12269.1]
  PSHI2_08470 [BDW10765.1]
GT4
  PSHI2_02900 [BDW10208.1]
  PSHI2_02910 (WbpZ) [BDW10209.1]
  PSHI2_02840 [BDW10202.1]
  PSHI2_05110 [BDW10429.1]
  PSHI2_06960 [BDW10614.1]
GT9
  PSHI2_05330 [BDW10451.1]
  PSHI2_20940 (WaaF) [BDW12012.1]
  PSHI2_03040 (Waac1) [BDW10222.1]
  PSHI2_10710 [BDW10989.1]
GT19
  PSHI2_12400 (LpxB) [BDW11158.1]
GT25
  PSHI2_03010 (fragment) [BDW10219.1]
GT28
  PSHI2_01810 (MurG) [BDW10099.1]
GT30
  PSHI2_20620 (KdtA) [BDW11980.1]
GT41
  PSHI2_01410 [BDW10059.1]
GT51
  PSHI2_07790 (MtgA) [BDW10697.1]
  PSHI2_00950 (MrcA) [BDW10013.1]
GT83
  PSHI2_08500 [BDW10768.1]
GT104
  PSHI2_14290 [BDW11347.1]
GT119
  PSHI2_23220 (MrdB) [BDW12240.1]
GTnc
  PSHI2_03030 [BDW10221.1]
CE11
  PSHI2_01880 (LpxC) (fragment) [BDW10106.1]

The entry described above is Polynucleobacter sp. SHI2.